Organism: Petunia axillaris
Source: MapMan bin assignment (PLAZA 5.0)

Genes assigned to this bin (2):
- Peaxi162Scf00976g00029
- Peaxi162Scf00006g04218

MapMan bin: Lipid metabolism > lipid trafficking > endoplasmic reticulum-plastid lipid transfer > TGD lipid importer complex > ATPase component TGD3
Identifier: 5.8.2.2.3
Parent bin: Lipid metabolism > lipid trafficking > endoplasmic reticulum-plastid lipid transfer > TGD lipid importer complex
